Lipoprotein biosynthesis (signal peptide cleavage) in Pseudoduganella ginsengisoli

Class: Protein modification. Proteins placed by automatic annotation (unreviewed entries).

Other members. Genes: lspA (GM668_00445, A0A6L6PU48)
